Valine, leucine and isoleucine degradation - Acidovorax temperans
KEGG pathway atem00280
Organism: Acidovorax temperans (Prokaryotes > Bacteria > Betaproteobacteria > Acidovorax)
The steps and any description are KEGG's general ones. This genome's genes are matched to them by orthology.
Class: Metabolism > Amino acid metabolism

## Leucine degradation, leucine => acetoacetate + acetyl-CoA (module M00036, partly present)
(1) L-Leucine <=> 4-Methyl-2-oxopentanoate. L-Leucine + 2-Oxoglutarate <=> 4-Methyl-2-oxopentanoate + L-Glutamate (R01090, EC 2.6.1.42). Catalysed by branched-chain amino acid aminotransferase: PQV96_19655.
(2) 4-Methyl-2-oxopentanoate + Enzyme N6-(lipoyl)lysine => [Dihydrolipoyllysine-residue (2-methylpropanoyl)transferase] S-(3-methylbutanoyl)dihydrolipoyllysine. Reaction R07601 then R07602. No gene is listed for this step.
(3) [Dihydrolipoyllysine-residue (2-methylpropanoyl)transferase] S-(3-methylbutanoyl)dihydrolipoyllysine => 3-Methylbutanoyl-CoA + Enzyme N6-(dihydrolipoyl)lysine. Reaction R04097. No gene is listed for this step.
(4) Enzyme N6-(dihydrolipoyl)lysine => Enzyme N6-(lipoyl)lysine. Enzyme N6-(dihydrolipoyl)lysine + NAD+ <=> Enzyme N6-(lipoyl)lysine + NADH + H+ (R07618, EC 1.8.1.4). Catalysed by dihydrolipoyl dehydrogenase: lpdA (PQV96_08895), PQV96_10755, lpdA (PQV96_11065).
(5) From the product of step 3: 3-Methylbutanoyl-CoA => 3-Methylcrotonyl-CoA. 3-Methylbutanoyl-CoA + FAD <=> 3-Methylcrotonyl-CoA + FADH2 (R04095, EC 1.3.8.4, 1.3.8.7). Catalysed by acyl-CoA dehydrogenase: PQV96_00840, PQV96_07125, PQV96_09650; isovaleryl-CoA dehydrogenase: PQV96_03250.
(6) 3-Methylcrotonyl-CoA => 3-Methylglutaconyl-CoA. ATP + 3-Methylcrotonyl-CoA + HCO3- <=> ADP + Orthophosphate + 3-Methylglutaconyl-CoA (R04138, EC 6.4.1.4). Catalysed by 3-methylcrotonyl-CoA carboxylase alpha subunit: PQV96_03355; 3-methylcrotonyl-CoA carboxylase beta subunit: PQV96_03335.
(7) 3-Methylglutaconyl-CoA <=> (S)-3-Hydroxy-3-methylglutaryl-CoA. (S)-3-Hydroxy-3-methylglutaryl-CoA <=> 3-Methylglutaconyl-CoA + H2O (R02085, EC 4.2.1.18). Catalysed by methylglutaconyl-CoA hydratase: PQV96_03345.
(8) (S)-3-Hydroxy-3-methylglutaryl-CoA => Acetoacetate. (S)-3-Hydroxy-3-methylglutaryl-CoA <=> Acetyl-CoA + Acetoacetate (R01360, EC 4.1.3.4). Catalysed by hydroxymethylglutaryl-CoA lyase: PQV96_03365, PQV96_05075, PQV96_05885, PQV96_18290.

## Propanoyl-CoA metabolism, propanoyl-CoA => succinyl-CoA (module M00741, partly present)
(1) Propanoyl-CoA => (S)-Methylmalonyl-CoA. ATP + Propanoyl-CoA + HCO3- <=> ADP + Orthophosphate + (S)-Methylmalonyl-CoA (R01859, EC 6.4.1.3). Catalysed by propionyl-CoA carboxylase alpha subunit: accC (PQV96_09060); propionyl-CoA carboxylase beta subunit: PQV96_09065; acetyl-CoA/propionyl-CoA/long-chain acyl-CoA carboxylase, biotin carboxylase, biotin carboxyl carrier protein: PQV96_13970.
(2) (S)-Methylmalonyl-CoA <=> (R)-Methylmalonyl-CoA. Reaction R02765. No gene is listed for this step.
(3) (R)-Methylmalonyl-CoA <=> Succinyl-CoA (R00833, EC 5.4.99.2). Catalysed by methylmalonyl-CoA mutase: scpA (PQV96_09075).

## Further reactions
* (S)-2-Methylbutanoyl-CoA => 2-Methylbut-2-enoyl-CoA. (S)-2-Methylbutanoyl-CoA + Acceptor <=> 2-Methylbut-2-enoyl-CoA + Reduced acceptor (R03172, EC 1.3.8.1, 1.3.8.7). Catalysed by butyryl-CoA dehydrogenase: PQV96_03280; acyl-CoA dehydrogenase: PQV96_00840, PQV96_07125, PQV96_09650.
* 2-Methylbut-2-enoyl-CoA => (2S,3S)-3-Hydroxy-2-methylbutanoyl-CoA. (2S,3S)-3-Hydroxy-2-methylbutanoyl-CoA <=> 2-Methylbut-2-enoyl-CoA + H2O (R04204, EC 4.2.1.17). Catalysed by enoyl-CoA hydratase: PQV96_15260.
* 2-Methylacetoacetyl-CoA => Propanoyl-CoA + Acetyl-CoA. Propanoyl-CoA + Acetyl-CoA <=> CoA + 2-Methylacetoacetyl-CoA (R00927, EC 2.3.1.16). Catalysed by acetyl-CoA acyltransferase: PQV96_07015, PQV96_11875, PQV96_17000, PQV96_17545.
* Acetyl-CoA <=> Acetoacetyl-CoA. 2 Acetyl-CoA <=> CoA + Acetoacetyl-CoA (R00238, EC 2.3.1.16, 2.3.1.9). Catalysed by acetyl-CoA C-acetyltransferase: PQV96_11875, PQV96_17000, PQV96_03265, PQV96_09665, PQV96_11345, PQV96_20920; acetyl-CoA acyltransferase: PQV96_07015, PQV96_11875, PQV96_17000, PQV96_17545.
* 2-Methylpropanoyl-CoA => 2-Methylprop-2-enoyl-CoA. 2-Methylpropanoyl-CoA + Acceptor <=> 2-Methylprop-2-enoyl-CoA + Reduced acceptor (R02661, EC 1.3.8.1, 1.3.8.7). Catalysed by butyryl-CoA dehydrogenase: PQV96_03280; acyl-CoA dehydrogenase: PQV96_00840, PQV96_07125, PQV96_09650.
* 2-Methylprop-2-enoyl-CoA => (S)-3-Hydroxyisobutyryl-CoA. 2-Methylprop-2-enoyl-CoA + H2O <=> (S)-3-Hydroxyisobutyryl-CoA (R04224, EC 4.2.1.17). Catalysed by enoyl-CoA hydratase: PQV96_15260.
* (S)-3-Hydroxyisobutyrate <=> (S)-Methylmalonate semialdehyde. (S)-3-Hydroxyisobutyrate + NAD+ <=> (S)-Methylmalonate semialdehyde + NADH + H+ (R05066, EC 1.1.1.31). Catalysed by 3-hydroxyisobutyrate dehydrogenase: mmsB (PQV96_09205).
* (S)-Methylmalonate semialdehyde => Methylmalonate. (S)-Methylmalonate semialdehyde + NAD+ + H2O <=> Methylmalonate + NADH + H+ (R03869, EC 1.2.1.3). Catalysed by aldehyde dehydrogenase (NAD+): PQV96_10345.
* Methylmalonate => (R)-Methylmalonyl-CoA. Methylmalonate + CoA + ATP <=> (R)-Methylmalonyl-CoA + AMP + Diphosphate (R03383, EC 6.2.1.-). Catalysed by malonyl-CoA/methylmalonyl-CoA synthetase: PQV96_08155.
* 3-Methylcrotonyl-CoA <=> 3-Hydroxyisovaleryl-CoA. 3-Hydroxyisovaleryl-CoA <=> 3-Methylcrotonyl-CoA + H2O (R04137, EC 4.2.1.17). Catalysed by enoyl-CoA hydratase: PQV96_15260.
* Acetoacetate => Acetoacetyl-CoA. ATP + Acetoacetate + CoA <=> AMP + Diphosphate + Acetoacetyl-CoA (R01357, EC 6.2.1.16). Catalysed by acetoacetyl-CoA synthetase: PQV96_20525.
* L-Valine <=> 3-Methyl-2-oxobutanoic acid. L-Valine + 2-Oxoglutarate <=> 3-Methyl-2-oxobutanoic acid + L-Glutamate (R01214, EC 2.6.1.42). Catalysed by branched-chain amino acid aminotransferase: PQV96_19655.
* 2-Methyl-3-oxopropanoate => Propanoyl-CoA. 2-Methyl-3-oxopropanoate + CoA + NAD+ <=> Propanoyl-CoA + CO2 + NADH + H+ (R00922, EC 1.2.1.27). Catalysed by malonate-semialdehyde dehydrogenase (acetylating) / methylmalonate-semialdehyde dehydrogenase: PQV96_00060, PQV96_09185.
* L-Isoleucine <=> (S)-3-Methyl-2-oxopentanoic acid. L-Isoleucine + 2-Oxoglutarate <=> (S)-3-Methyl-2-oxopentanoic acid + L-Glutamate (R02199, EC 2.6.1.42). Catalysed by branched-chain amino acid aminotransferase: PQV96_19655.
* L-3-Aminoisobutanoate <=> (S)-Methylmalonate semialdehyde. L-Alanine + (S)-Methylmalonate semialdehyde <=> Pyruvate + L-3-Aminoisobutanoate (R04187, EC 2.6.1.18). Catalysed by beta-alanine--pyruvate transaminase: PQV96_00055.

## Other genes on the map
* PQV96_11175: CoA transferase subunit
* PQV96_11170: CoA transferase subunit
* PQV96_18545: NAD(P)-dependent oxidoreductase
